MapMan bin: External stimuli response > temperature > sensing and signalling
Species: Triticum turgidum
Database: MapMan bin assignment (PLAZA 5.0)
Identifier: 26.4.1
Parent bin: External stimuli response > temperature
Child terms with annotated genes: External stimuli response > temperature > sensing and signalling > temperature sensor protein (CNGC2) (2); External stimuli response > temperature > sensing and signalling > temperature sensor protein (PHY-B) (2); External stimuli response > temperature > sensing and signalling > transcriptional coactivator (HEMERA) (2)

External stimuli response > temperature > sensing and signalling > temperature sensor protein (CNGC2) (2):
TRITD5Bv1G201760, TRITD5Av1G205700

External stimuli response > temperature > sensing and signalling > temperature sensor protein (PHY-B) (2):
TRITD4Av1G061390, TRITD4Bv1G114780

External stimuli response > temperature > sensing and signalling > transcriptional coactivator (HEMERA) (2):
TRITD3Bv1G177410, TRITD3Av1G195250
